Pyrimidine metabolism - Cottoperca gobio
KEGG pathway cgob00240
Organism: Cottoperca gobio (Eukaryotes > Animals > Fishes > other Teleostei)
Derived from the reference map by orthology, which does not show that the pathway is active here.
Class: Metabolism > Nucleotide metabolism

## Pyrimidine deoxyribonucleotide biosynthesis, UDP => dTTP (module M00938, complete in this genome)
(1) UDP => dUDP. dUDP + Thioredoxin disulfide + H2O <=> Thioredoxin + UDP (R02018, EC 1.17.4.1). Catalysed by ribonucleoside-diphosphate reductase subunit M1: 115017304, 115018713; ribonucleoside-diphosphate reductase subunit M2: rrm2 (115006257), rrm2b (115015625).
(2) dUDP <=> dUTP. ATP + dUDP <=> ADP + dUTP (R02331, EC 2.7.4.6). Catalysed by nucleoside-diphosphate kinase: nme6 (115003598), 115005094, nme7 (115006707), nme3 (115011727), nme4 (115011832), nme2a (115024720); adenylate/nucleoside-diphosphate kinase: ak9 (115003497).
(3) dUTP => dUMP. dUTP + H2O <=> dUMP + Diphosphate (R02100, EC 3.6.1.23). Catalysed by dUTP diphosphatase: dut (115006499).
(4) dUMP => dTMP. dUMP + 5,10-Methylenetetrahydrofolate <=> Dihydrofolate + dTMP (R02101, EC 2.1.1.45). Catalysed by thymidylate synthase: tyms (115025281).
(5) dTMP => dTDP. ATP + dTMP <=> ADP + dTDP (R02094, EC 2.7.4.9). Catalysed by dTMP kinase: dtymk (115006938).
(6) dTDP <=> dTTP. ATP + dTDP <=> ADP + dTTP (R02093, EC 2.7.4.6). Catalysed by nucleoside-diphosphate kinase: nme6, 115005094, nme7, nme3, nme4, nme2a; adenylate/nucleoside-diphosphate kinase: ak9.

## Pyrimidine ribonucleotide biosynthesis, UMP => UDP/UTP,CDP/CTP (module M00052, complete in this genome)
(1) UMP <=> UDP. ATP + UMP <=> ADP + UDP (R00158, EC 2.7.4.14). Catalysed by UMP-CMP kinase: cmpk1 (115022496); UMP-CMP kinase 2, mitochondrial: cmpk2 (115027501).
(2) UDP <=> UTP. ATP + UDP <=> ADP + UTP (R00156, EC 2.7.4.6). Catalysed by nucleoside-diphosphate kinase: nme6, 115005094, nme7, nme3, nme4, nme2a; adenylate/nucleoside-diphosphate kinase: ak9.
(3) UTP => CTP. ATP + UTP + Ammonia <=> ADP + Orthophosphate + CTP (R00571, EC 6.3.4.2). Catalysed by CTP synthase: ctps1a (115015323), 115021655. Alternatively: ATP + UTP + L-Glutamine + H2O <=> ADP + Orthophosphate + CTP + L-Glutamate (R00573, EC 6.3.4.2). Catalysed by CTP synthase: ctps1a, 115021655.
(4) CTP <=> CDP. ATP + CDP <=> ADP + CTP (R00570, EC 2.7.4.6). Catalysed by nucleoside-diphosphate kinase: nme6, 115005094, nme7, nme3, nme4, nme2a; adenylate/nucleoside-diphosphate kinase: ak9.

## Deoxyribonucleotide biosynthesis, ADP/GDP/CDP/UDP => dATP/dGTP/dCTP/dUTP (module M00053, complete in this genome)
(1) ADP => dADP. dADP + Thioredoxin disulfide + H2O <=> Thioredoxin + ADP (R02017, EC 1.17.4.1). Catalysed by ribonucleoside-diphosphate reductase subunit M1: 115017304, 115018713; ribonucleoside-diphosphate reductase subunit M2: rrm2, rrm2b.
(2) dADP => dATP. ATP + dADP <=> ADP + dATP (R01137, EC 2.7.4.6). Catalysed by nucleoside-diphosphate kinase: nme6, 115005094, nme7, nme3, nme4, nme2a; adenylate/nucleoside-diphosphate kinase: ak9.
(3) New starting compound: GDP => dGDP. dGDP + Thioredoxin disulfide + H2O <=> GDP + Thioredoxin (R02019, EC 1.17.4.1). Catalysed by ribonucleoside-diphosphate reductase subunit M1: 115017304, 115018713; ribonucleoside-diphosphate reductase subunit M2: rrm2, rrm2b.
(4) dGDP => dGTP. ATP + dGDP <=> ADP + dGTP (R01857, EC 2.7.4.6). Catalysed by nucleoside-diphosphate kinase: nme6, 115005094, nme7, nme3, nme4, nme2a; adenylate/nucleoside-diphosphate kinase: ak9.
(5) New starting compound: CDP => dCDP. dCDP + Thioredoxin disulfide + H2O <=> Thioredoxin + CDP (R02024, EC 1.17.4.1). Catalysed by ribonucleoside-diphosphate reductase subunit M1: 115017304, 115018713; ribonucleoside-diphosphate reductase subunit M2: rrm2, rrm2b.
(6) dCDP <=> dCTP. ATP + dCDP <=> ADP + dCTP (R02326, EC 2.7.4.6). Catalysed by nucleoside-diphosphate kinase: nme6, 115005094, nme7, nme3, nme4, nme2a; adenylate/nucleoside-diphosphate kinase: ak9.
(7) New starting compound: UDP => dUDP. Reaction R02018 (115017304, 115018713, rrm2, rrm2b), as in step 1 of module M00938.
(8) dUDP <=> dUTP. Reaction R02331 (nme6, 115005094, nme7, nme3, nme4, nme2a, ak9), as in step 2 of module M00938.

## De novo pyrimidine biosynthesis, glutamine (+ PRPP) => UMP (module M00051, partly present)
(1) L-Glutamine => Carbamoyl phosphate. 2 ATP + L-Glutamine + HCO3- + H2O <=> 2 ADP + Orthophosphate + L-Glutamate + Carbamoyl phosphate (R00575, EC 6.3.5.5). Catalysed by carbamoyl-phosphate synthase / aspartate carbamoyltransferase / dihydroorotase: 115028885.
(2) Carbamoyl phosphate => N-Carbamoyl-L-aspartate. Carbamoyl phosphate + L-Aspartate <=> Orthophosphate + N-Carbamoyl-L-aspartate (R01397, EC 2.1.3.2). Catalysed by carbamoyl-phosphate synthase / aspartate carbamoyltransferase / dihydroorotase: 115028885.
(3) N-Carbamoyl-L-aspartate <=> (S)-Dihydroorotate. (S)-Dihydroorotate + H2O <=> N-Carbamoyl-L-aspartate (R01993, EC 3.5.2.3). Catalysed by carbamoyl-phosphate synthase / aspartate carbamoyltransferase / dihydroorotase: 115028885.
(4) (S)-Dihydroorotate <=> Orotate. (S)-Dihydroorotate + Quinone <=> Orotate + Hydroquinone (R01868, EC 1.3.5.2). Catalysed by dihydroorotate dehydrogenase: dhodh (115023419).
(5) Orotate + 5-Phospho-alpha-D-ribose 1-diphosphate <=> Orotidine 5'-phosphate. Orotidine 5'-phosphate + Diphosphate <=> Orotate + 5-Phospho-alpha-D-ribose 1-diphosphate (R01870, EC 2.4.2.10). Catalysed by uridine monophosphate synthetase: umps (115026828).
(6) Orotidine 5'-phosphate => UMP. Orotidine 5'-phosphate <=> UMP + CO2 (R00965, EC 4.1.1.23). Catalysed by uridine monophosphate synthetase: umps.

## Pyrimidine degradation, uracil => beta-alanine, thymine => 3-aminoisobutanoate (module M00046, partly present)
(1) Uracil <=> 5,6-Dihydrouracil. 5,6-Dihydrouracil + NADP+ <=> Uracil + NADPH + H+ (R00978, EC 1.3.1.2). Catalysed by dihydropyrimidine dehydrogenase (NADP+): 115022154.
(2) 5,6-Dihydrouracil <=> 3-Ureidopropionate. 5,6-Dihydrouracil + H2O <=> 3-Ureidopropionate (R02269, EC 3.5.2.2). Catalysed by dihydropyrimidinase: dpys (115021306).
(3) 3-Ureidopropionate => beta-Alanine. Reaction R00905. No gene is listed for this step.
(4) New starting compound: Thymine <=> (R)-5,6-Dihydrothymine. (R)-5,6-Dihydrothymine + NADP+ <=> Thymine + NADPH + H+ (R01415, EC 1.3.1.2). Catalysed by dihydropyrimidine dehydrogenase (NADP+): 115022154.
(5) (R)-5,6-Dihydrothymine <=> (R)-3-Ureidoisobutyrate. (R)-5,6-Dihydrothymine + H2O <=> (R)-3-Ureidoisobutyrate (R03055, EC 3.5.2.2). Catalysed by dihydropyrimidinase: dpys.
(6) (R)-3-Ureidoisobutyrate => (R)-3-Amino-2-methylpropanoate. Reaction R04666. No gene is listed for this step.

## Further reactions
  UMP => Uridine. UMP + H2O <=> Uridine + Orthophosphate (R00963, EC 3.1.3.5). Catalysed by 5'-nucleotidase: nt5c2b (115007821), 115009232, nt5c1aa (115015667), 115016961, nt5c2a (115019921), nt5m (115025031), 115027512, 115027722, 115027723; 5'-nucleotidase: 115004062, 115027195.
  Uridine => UMP. ATP + Uridine <=> ADP + UMP (R00964, EC 2.7.1.48). Catalysed by uridine kinase: uckl1a (115004489), uck2a (115007506), uckl1b (115010540), uck1 (115016744), uck2b (115022393).
  Uracil <=> Pseudouridine 5'-phosphate. Uracil + D-Ribose 5-phosphate <=> Pseudouridine 5'-phosphate + H2O (R01055, EC 4.2.1.70). Catalysed by pseudouridylate synthase / pseudouridine kinase: 115009903.
  Uridine => UMP. UTP + Uridine <=> UDP + UMP (R00967). Catalysed by uridine kinase: uckl1a, uck2a, uckl1b, uck1, uck2b.
  Uridine => UMP. GTP + Uridine <=> GDP + UMP (R00968, EC 2.7.1.48). Catalysed by uridine kinase: uckl1a, uck2a, uckl1b, uck1, uck2b.
  Uridine => UMP. ITP + Uridine <=> IDP + UMP (R00970). Catalysed by uridine kinase: uckl1a, uck2a, uckl1b, uck1, uck2b.
  Uridine <=> Uracil. Uridine + Orthophosphate <=> Uracil + alpha-D-Ribose 1-phosphate (R01876, EC 2.4.2.3). Catalysed by uridine phosphorylase: upp1 (115021287), upp2 (115026060).
  Uridine => UMP. dGTP + Uridine <=> dGDP + UMP (R01880). Catalysed by uridine kinase: uckl1a, uck2a, uckl1b, uck1, uck2b.
  Uridine => UMP. dTTP + Uridine <=> dTDP + UMP (R02097). Catalysed by uridine kinase: uckl1a, uck2a, uckl1b, uck1, uck2b.
  Uridine => UMP. dCTP + Uridine <=> dCDP + UMP (R02327). Catalysed by uridine kinase: uckl1a, uck2a, uckl1b, uck1, uck2b.
  Uridine => UMP. dUTP + Uridine <=> dUDP + UMP (R02332). Catalysed by uridine kinase: uckl1a, uck2a, uckl1b, uck1, uck2b.
  UDP => UMP. UDP + H2O <=> UMP + Orthophosphate (R00155, EC 3.6.1.5, 3.6.1.6). Catalysed by apyrase: entpd3 (115021522), entpd1 (115024819); ectonucleoside triphosphate diphosphohydrolase 5/6: entpd5b (115003481), entpd5a (115027257); soluble calcium-activated nucleotidase 1: cant1b (115010325), cant1a (115012382); ectonucleoside triphosphate diphosphohydrolase 4: entpd4 (115013384).
  dUMP => dUDP. ATP + dUMP <=> ADP + dUDP (R02098, EC 2.7.4.9). Catalysed by dTMP kinase: dtymk.
  dUMP => Deoxyuridine. dUMP + H2O <=> Deoxyuridine + Orthophosphate (R02102, EC 3.1.3.5, 3.1.3.89). Catalysed by 5'-nucleotidase: nt5c2b, 115009232, nt5c1aa, 115016961, nt5c2a, nt5m, 115027512, 115027722, 115027723; 5'-deoxynucleotidase: hddc2 (115028983); 5'-nucleotidase: 115004062, 115027195.
  Deoxyuridine => dUMP. ATP + Deoxyuridine <=> ADP + dUMP (R02099, EC 2.7.1.21). Catalysed by thymidine kinase: tk1 (115010390), tk2 (115020415).
  Deoxyuridine <=> Uracil. Deoxyuridine + Orthophosphate <=> Uracil + 2-Deoxy-D-ribose 1-phosphate (R02484, EC 2.4.2.3). Catalysed by uridine phosphorylase: upp1, upp2.
  dTMP => Thymidine. dTMP + H2O <=> Thymidine + Orthophosphate (R01569, EC 3.1.3.5, 3.1.3.89). Catalysed by 5'-nucleotidase: nt5c2b, 115009232, nt5c1aa, 115016961, nt5c2a, nt5m, 115027512, 115027722, 115027723; 5'-deoxynucleotidase: hddc2; 5'-nucleotidase: 115004062, 115027195.
  Thymidine => dTMP. ATP + Thymidine <=> ADP + dTMP (R01567, EC 2.7.1.21). Catalysed by thymidine kinase: tk1, tk2.
  dTDP => dTMP. dTDP + H2O <=> dTMP + Orthophosphate (R02092, EC 3.6.1.5). Catalysed by apyrase: entpd3, entpd1.
  dTTP => dTDP. dTTP + H2O <=> dTDP + Orthophosphate (R02095, EC 3.6.1.5). Catalysed by apyrase: entpd3, entpd1.
  dTTP => dTMP. dTTP + H2O <=> dTMP + Diphosphate (R11323, EC 3.6.1.9, 3.6.1.-). Catalysed by ectonucleotide pyrophosphatase/phosphodiesterase family member 1/3: enpp1 (115003940), 115016068; putative bifunctional nucleoside triphosphate pyrophosphatase / methyltransferase: asmtl (115026473).
  UTP => UDP. UTP + H2O <=> UDP + Orthophosphate (R00159, EC 3.6.1.5). Catalysed by apyrase: entpd3, entpd1.
  UTP => UMP. UTP + H2O <=> UMP + Diphosphate (R00662, EC 3.6.1.9, 3.6.1.-). Catalysed by ectonucleotide pyrophosphatase/phosphodiesterase family member 1/3: enpp1, 115016068; putative bifunctional nucleoside triphosphate pyrophosphatase / methyltransferase: asmtl.
  CTP => CMP. CTP + H2O <=> CMP + Diphosphate (R00515, EC 3.6.1.9, 3.6.1.-). Catalysed by ectonucleotide pyrophosphatase/phosphodiesterase family member 1/3: enpp1, 115016068; putative bifunctional nucleoside triphosphate pyrophosphatase / methyltransferase: asmtl.
  Cytidine => CMP. ATP + Cytidine <=> ADP + CMP (R00513, EC 2.7.1.48). Catalysed by uridine kinase: uckl1a, uck2a, uckl1b, uck1, uck2b.
  CMP => Cytidine. CMP + H2O <=> Cytidine + Orthophosphate (R00511, EC 3.1.3.5, 3.1.3.91). Catalysed by 5'-nucleotidase: nt5c2b, 115009232, nt5c1aa, 115016961, nt5c2a, nt5m, 115027512, 115027722, 115027723; 5'-nucleotidase: 115004062, 115027195; 7-methylguanosine nucleotidase: nt5c3b (115012176), nt5c3a (115021789), 115024691.
  Cytidine => CMP. UTP + Cytidine <=> UDP + CMP (R00516). Catalysed by uridine kinase: uckl1a, uck2a, uckl1b, uck1, uck2b.
  CMP <=> CDP. ATP + CMP <=> ADP + CDP (R00512, EC 2.7.4.14). Catalysed by UMP-CMP kinase: cmpk1; UMP-CMP kinase 2, mitochondrial: cmpk2.
  CDP => CMP. CDP + H2O <=> CMP + Orthophosphate (R00514, EC 3.6.1.5). Catalysed by apyrase: entpd3, entpd1.
  dCTP => dCMP. dCTP + H2O <=> dCMP + Diphosphate (R01668, EC 3.6.1.12). Catalysed by dCTP diphosphatase: dctpp1 (115014382).
  dCMP => dUMP. dCMP + H2O <=> dUMP + Ammonia (R01663, EC 3.5.4.12). Catalysed by dCMP deaminase: dctd (115008261).
  dCMP => Deoxycytidine. dCMP + H2O <=> Deoxycytidine + Orthophosphate (R01664, EC 3.1.3.5, 3.1.3.89). Catalysed by 5'-nucleotidase: nt5c2b, 115009232, nt5c1aa, 115016961, nt5c2a, nt5m, 115027512, 115027722, 115027723; 5'-deoxynucleotidase: hddc2; 5'-nucleotidase: 115004062, 115027195.
  Deoxycytidine => dCMP. ATP + Deoxycytidine <=> ADP + dCMP (R01666, EC 2.7.1.74). Catalysed by deoxycitidine/deoxyadenosine/deoxyguanosine kinase: dck (115016407).
  dCMP <=> dCDP. ATP + dCMP <=> ADP + dCDP (R01665, EC 2.7.4.14). Catalysed by UMP-CMP kinase: cmpk1; UMP-CMP kinase 2, mitochondrial: cmpk2.
  2'-Deoxy-5-hydroxymethylcytidine-5'-diphosphate => 2'-Deoxy-5-hydroxymethylcytidine-5'-triphosphate. 2'-Deoxy-5-hydroxymethylcytidine-5'-diphosphate + ATP <=> 2'-Deoxy-5-hydroxymethylcytidine-5'-triphosphate + ADP (R00139, EC 2.7.4.6). Catalysed by nucleoside-diphosphate kinase: nme6, 115005094, nme7, nme3, nme4, nme2a.
  Deoxycytidine => Deoxyuridine. Deoxycytidine + H2O <=> Deoxyuridine + Ammonia (R02485, EC 3.5.4.5). Catalysed by cytidine deaminase: cdab (115008834), 115023762, 115025469.
  Cytidine => CMP. GTP + Cytidine <=> GDP + CMP (R00517, EC 2.7.1.48). Catalysed by uridine kinase: uckl1a, uck2a, uckl1b, uck1, uck2b.
  Cytidine => CMP. dATP + Cytidine <=> dADP + CMP (R01548). Catalysed by uridine kinase: uckl1a, uck2a, uckl1b, uck1, uck2b.
  Cytidine => Uridine. Cytidine + H2O <=> Uridine + Ammonia (R01878, EC 3.5.4.5). Catalysed by cytidine deaminase: cdab, 115023762, 115025469.
  Cytidine => CMP. dGTP + Cytidine <=> dGDP + CMP (R02091). Catalysed by uridine kinase: uckl1a, uck2a, uckl1b, uck1, uck2b.
  Cytidine => CMP. dCTP + Cytidine <=> dCDP + CMP (R02371). Catalysed by uridine kinase: uckl1a, uck2a, uckl1b, uck1, uck2b.
  Cytidine => CMP. dUTP + Cytidine <=> dUDP + CMP (R02372). Catalysed by uridine kinase: uckl1a, uck2a, uckl1b, uck1, uck2b.
  CTP => CDP. CTP + H2O <=> CDP + Orthophosphate (R00569, EC 3.6.1.5). Catalysed by apyrase: entpd3, entpd1.
  P1,P4-Bis(5'-uridyl) tetraphosphate => UTP. P1,P4-Bis(5'-uridyl) tetraphosphate + H2O <=> UTP + UMP (R00969, EC 3.6.1.17). Catalysed by bis(5'-nucleosidyl)-tetraphosphatase: nudt2 (115008456).
  Pseudouridine => Pseudouridine 5'-phosphate. ATP + Pseudouridine <=> ADP + Pseudouridine 5'-phosphate (R03315, EC 2.7.1.83). Catalysed by pseudouridylate synthase / pseudouridine kinase: 115009903.

## Modules complete in this genome
  Pyrimidine ribonucleotide biosynthesis, UMP => UDP/UTP,CDP/CTP (M00052)
  Deoxyribonucleotide biosynthesis, ADP/GDP/CDP/UDP => dATP/dGTP/dCTP/dUTP (M00053)
  Pyrimidine deoxyribonucleotide biosynthesis, UDP => dTTP (M00938)
